Membrane Metabolism in Cellulophaga lytica DSM 7489
Subsystem of EMBL GEMs Cellulophaga lytica DSM 7489, a genome-scale metabolic model of Cellulophaga lytica DSM 7489. It holds 10 reactions and 1 gene.
The model file names no subsystems; reactions are grouped by the subsystem or pathway that their identifiers have in BiGG, VMH, KEGG or MetaCyc, so a group may be only a fragment of its pathway.

reaction | equation | compartment | EC | gene rule | PMID
FASm220 | 3 H+ + (S)-Methylmalonyl-CoA + 2 NADPH + Arachidic acid -> CO2 + CoA + H2O + 2 NADP+ + Methyl behenic acid | cytosol | - | CELLY_RS14435 | -
FASm240 | 3 H+ + (S)-Methylmalonyl-CoA + 2 NADPH + Methyl behenic acid -> CO2 + CoA + H2O + 2 NADP+ + Dimethyl lignoceric acid | cytosol | - | CELLY_RS14435 | -
FASm260 | 3 H+ + (S)-Methylmalonyl-CoA + 2 NADPH + Dimethyl lignoceric acid -> CO2 + CoA + H2O + 2 NADP+ + Tri-methyl hexacosanoate | cytosol | - | CELLY_RS14435 | -
FASm280 | 3 H+ + (S)-Methylmalonyl-CoA + 2 NADPH + Tri-methyl hexacosanoate -> CO2 + CoA + H2O + 2 NADP+ + Tetra-methyl octacosanoate | cytosol | - | CELLY_RS14435 | -
PDIMAS | 2 H+ + 2 Tetra-methyl octacosanoate + Phthiocerol A -> 2 H2O + Phthiocerol dimycocerosate A (Mtb) | cytosol | - | - | -
GGLUCT2 | 5 L Glutamyl L alanine -> L-Alanine + 5-Oxoproline | cytosol | - | - | -
PREPTHS | 14 H+ + 2 Malonyl-CoA + 2 (S)-Methylmalonyl-CoA + 10 NADPH + Eicosanoyl-ACP (n-C20:0) -> 2 CO2 + 4 CoA + 5 H2O + 10 NADP+ + Phthiocerol precursor bound ACP | cytosol | - | - | -
PREPHACPH | H2O + Phthiocerol precursor bound ACP -> Acyl carrier protein + H+ + Phthiocerol precursor | cytosol | - | - | -
PHTHDLS | H+ + Phthiocerol precursor -> CO2 + Phthiodolone | cytosol | - | - | -
PHTHS | S-Adenosyl-L-methionine + NADPH + Phthiodolone -> S-Adenosyl-L-homocysteine + NADP+ + Phthiocerol A | cytosol | - | - | -